# Porphyrin metabolism - Zea mays (maize)
KEGG pathway zma00860
Organism: Zea mays (maize) (Eukaryotes > Plants > Monocots > Grass family)
Derived from the reference map by orthology, which does not show that the pathway is active here.
Class: Metabolism > Metabolism of cofactors and vitamins

Porphyrins are a group of chemical compounds with the backbone ring structure consisting of four linked pyrrole units. Metal complexes of porphyrins, as well as those of corrinoids with the one-carbon shorter ring structure, play important biological roles. They include iron-containing heme, magnesium-containing chlorophyll, nickel-containing coenzyme F430 and cobalt-containing cobamide (such as vitamin B12 coenzyme) as shown in this map.

Heme biosynthesis, plants and bacteria, glutamate => heme (module M00121, complete in this genome)
(1) L-Glutamate => L-Glutamyl-tRNA(Glu). tRNA(Glu) + L-Glutamate + ATP <=> L-Glutamyl-tRNA(Glu) + Diphosphate + AMP (R05578, EC 6.1.1.17). Catalysed by glutamyl-tRNA synthetase: 100281059, 100383320, 100383787, 103654929.
(2) L-Glutamyl-tRNA(Glu) => (S)-4-Amino-5-oxopentanoate. L-Glutamyl-tRNA(Glu) + NADPH + H+ <=> (S)-4-Amino-5-oxopentanoate + tRNA(Glu) + NADP+ (R04109, EC 1.2.1.70). Catalysed by glutamyl-tRNA reductase: 100191548, 100193466, 103626130.
(3) (S)-4-Amino-5-oxopentanoate => 5-Aminolevulinate. 5-Aminolevulinate <=> (S)-4-Amino-5-oxopentanoate (R02272, EC 5.4.3.8). Catalysed by glutamate-1-semialdehyde 2,1-aminomutase: 100193482.
(4) 5-Aminolevulinate => Porphobilinogen. 2 5-Aminolevulinate <=> Porphobilinogen + 2 H2O (R00036, EC 4.2.1.24). Catalysed by porphobilinogen synthase: 100284052.
(5) Porphobilinogen => Hydroxymethylbilane. 4 Porphobilinogen + H2O <=> Hydroxymethylbilane + 4 Ammonia (R00084, EC 2.5.1.61). Catalysed by hydroxymethylbilane synthase: 100191140, 100284619.
(6) Hydroxymethylbilane => Uroporphyrinogen III. Hydroxymethylbilane <=> Uroporphyrinogen III + H2O (R03165, EC 4.2.1.75). Catalysed by uroporphyrinogen-III synthase: 100192907.
(7) Uroporphyrinogen III => Coproporphyrinogen III. Uroporphyrinogen III <=> Coproporphyrinogen III + 4 CO2 (R03197, EC 4.1.1.37). Catalysed by uroporphyrinogen decarboxylase: 100192850, 100383208, 118473148, 118473149, 118473150, 542606.
(8) Coproporphyrinogen III => Protoporphyrinogen IX. Coproporphyrinogen III + Oxygen <=> Protoporphyrinogen IX + 2 CO2 + 2 H2O (R03220, EC 1.3.3.3). Catalysed by coproporphyrinogen III oxidase: 100500945.
(9) Protoporphyrinogen IX => Protoporphyrin. Protoporphyrinogen IX + 3 Oxygen <=> Protoporphyrin + 3 Hydrogen peroxide (R03222, EC 1.3.3.4). Catalysed by protoporphyrinogen/coproporphyrinogen III oxidase: 541866, 542554.
(10) Protoporphyrin => Heme. Protoporphyrin + Fe2+ <=> Heme + 2 H+ (R00310, EC 4.98.1.1). Catalysed by protoporphyrin/coproporphyrin ferrochelatase: 100191436, 100216845, 100284108.

Heme biosynthesis, bacteria, glutamyl-tRNA => coproporphyrin III => heme (module M00926, partly present)
(1) L-Glutamyl-tRNA(Glu) => (S)-4-Amino-5-oxopentanoate. Reaction R04109 (100191548, 100193466, 103626130), as in step 2 of module M00121.
(2) (S)-4-Amino-5-oxopentanoate => 5-Aminolevulinate. Reaction R02272 (100193482), as in step 3 of module M00121.
(3) 5-Aminolevulinate => Porphobilinogen. Reaction R00036 (100284052), as in step 4 of module M00121.
(4) Porphobilinogen => Hydroxymethylbilane. Reaction R00084 (100191140, 100284619), as in step 5 of module M00121.
(5) Hydroxymethylbilane => Uroporphyrinogen III. Reaction R03165 (100192907), as in step 6 of module M00121.
(6) Uroporphyrinogen III => Coproporphyrinogen III. Reaction R03197 (100192850, 100383208, 118473148, 118473149, 118473150, 542606), as in step 7 of module M00121.
(7) Coproporphyrinogen III => Coproporphyrin III. Coproporphyrinogen III + 3 Oxygen <=> Coproporphyrin III + 3 Hydrogen peroxide (R04178, EC 1.3.3.15). Catalysed by protoporphyrinogen/coproporphyrinogen III oxidase: 541866, 542554.
(8) Coproporphyrin III => Fe-coproporphyrin III. Fe-coproporphyrin III + 2 H+ <=> Coproporphyrin III + Fe2+ (R11329, EC 4.99.1.9). Catalysed by protoporphyrin/coproporphyrin ferrochelatase: 100191436, 100216845, 100284108.
(9) Fe-coproporphyrin III => Heme. Reaction R11522. No gene is listed for this step.

Siroheme biosynthesis, glutamyl-tRNA => siroheme (module M00846, partly present)
(1) L-Glutamyl-tRNA(Glu) => (S)-4-Amino-5-oxopentanoate. Reaction R04109 (100191548, 100193466, 103626130), as in step 2 of module M00121.
(2) (S)-4-Amino-5-oxopentanoate => 5-Aminolevulinate. Reaction R02272 (100193482), as in step 3 of module M00121.
(3) 5-Aminolevulinate => Porphobilinogen. Reaction R00036 (100284052), as in step 4 of module M00121.
(4) Porphobilinogen => Hydroxymethylbilane. Reaction R00084 (100191140, 100284619), as in step 5 of module M00121.
(5) Hydroxymethylbilane => Uroporphyrinogen III. Reaction R03165 (100192907), as in step 6 of module M00121.
(6) Uroporphyrinogen III => Precorrin 2. 2 S-Adenosyl-L-methionine + Uroporphyrinogen III <=> 2 S-Adenosyl-L-homocysteine + Precorrin 2 (R03194, EC 2.1.1.107). Catalysed by uroporphyrin-III C-methyltransferase: 100217089, 542745.
(7) Precorrin 2 => Sirohydrochlorin. Reaction R03947. No gene is listed for this step.
(8) Sirohydrochlorin => Siroheme. Siroheme + 2 H+ <=> Fe2+ + Sirohydrochlorin (R02864, EC 4.99.1.4). Catalysed by sirohydrochlorin ferrochelatase: 100193969, 103646014.

Further reactions
  Uroporphyrinogen I => Coproporphyrinogen I. Uroporphyrinogen I <=> Coproporphyrinogen I + 4 CO2 (R04972, EC 4.1.1.37). Catalysed by uroporphyrinogen decarboxylase: 100192850, 100383208, 118473148, 118473149, 118473150, 542606.
  Protoporphyrin => Magnesium protoporphyrin. ATP + Protoporphyrin + Magnesium cation + H2O <=> ADP + Orthophosphate + Magnesium protoporphyrin + 2 H+ (R03877, EC 6.6.1.1). Catalysed by magnesium chelatase subunit H: 100382191; magnesium chelatase subunit D: 103625782; magnesium chelatase subunit I: 732841.
  Magnesium protoporphyrin => Magnesium protoporphyrin monomethyl ester. S-Adenosyl-L-methionine + Magnesium protoporphyrin <=> S-Adenosyl-L-homocysteine + Magnesium protoporphyrin monomethyl ester (R04237, EC 2.1.1.11). Catalysed by magnesium-protoporphyrin O-methyltransferase: 100273426.
  Magnesium protoporphyrin monomethyl ester => 13(1)-Hydroxy-magnesium-protoporphyrin IX 13-monomethyl ester. Magnesium protoporphyrin monomethyl ester + NADPH + H+ + Oxygen <=> 13(1)-Hydroxy-magnesium-protoporphyrin IX 13-monomethyl ester + NADP+ + H2O (R06265, EC 1.14.13.81). Catalysed by magnesium-protoporphyrin IX monomethyl ester (oxidative) cyclase: 103634652, 103650025.
  13(1)-Hydroxy-magnesium-protoporphyrin IX 13-monomethyl ester => 13(1)-Oxo-magnesium-protoporphyrin IX 13-monomethyl ester. 13(1)-Hydroxy-magnesium-protoporphyrin IX 13-monomethyl ester + NADPH + H+ + Oxygen <=> 13(1)-Oxo-magnesium-protoporphyrin IX 13-monomethyl ester + NADP+ + 2 H2O (R06266, EC 1.14.13.81). Catalysed by magnesium-protoporphyrin IX monomethyl ester (oxidative) cyclase: 103634652, 103650025.
  13(1)-Oxo-magnesium-protoporphyrin IX 13-monomethyl ester => Divinylprotochlorophyllide. 13(1)-Oxo-magnesium-protoporphyrin IX 13-monomethyl ester + NADPH + H+ + Oxygen <=> Divinylprotochlorophyllide + NADP+ + 2 H2O (R06267, EC 1.14.13.81). Catalysed by magnesium-protoporphyrin IX monomethyl ester (oxidative) cyclase: 103634652, 103650025.
  Protochlorophyllide => Chlorophyllide. Chlorophyllide + NADP+ <=> Protochlorophyllide + NADPH + H+ (R03845, EC 1.3.1.33). Catalysed by protochlorophyllide reductase: pcr1 (100194154), 100283531, 100381341.
  Chlorophyllide => Chlorophyll a. Chlorophyllide + Phytyl diphosphate <=> Chlorophyll a + Diphosphate (R06284, EC 2.5.1.62). Catalysed by chlorophyll/bacteriochlorophyll a synthase: 100274372.
  Chlorophyll a => Chlorophyllide. Chlorophyll a + H2O <=> Chlorophyllide + Phytol (R05618, EC 3.1.1.14). Catalysed by chlorophyllase: 100191887, 100383045, 103632406.
  Chlorophyllide => 7(1)-Hydroxychlorophyllide a. Chlorophyllide + Oxygen + NADPH + H+ <=> 7(1)-Hydroxychlorophyllide a + H2O + NADP+ (R08203, EC 1.14.13.122). Catalysed by chlorophyllide a oxygenase: 100274228, 100284976.
  7(1)-Hydroxychlorophyllide a => Chlorophyllide b. 7(1)-Hydroxychlorophyllide a + Oxygen + NADPH + H+ <=> Chlorophyllide b + 2 H2O + NADP+ (R08204, EC 1.14.13.122). Catalysed by chlorophyllide a oxygenase: 100274228, 100284976.
  Chlorophyllide b => 7(1)-Hydroxychlorophyllide a. 7(1)-Hydroxychlorophyllide a + NAD+ <=> Chlorophyllide b + NADH + H+ (R08914, EC 1.1.1.294). Catalysed by chlorophyll(ide) b reductase: 100280491, 100281115.
  Chlorophyllide => Pheophorbide a. Chlorophyllide + 2 H+ <=> Pheophorbide a + Magnesium cation (R09033, EC 4.99.1.10). Catalysed by magnesium dechelatase: 100192013, 606425, 606426.
  Pheophorbide a => Red chlorophyll catabolite. Pheophorbide a + 2 Reduced ferredoxin + 2 H+ + Oxygen <=> Red chlorophyll catabolite + 2 Oxidized ferredoxin (R08921, EC 1.14.15.17). Catalysed by pheophorbide a oxygenase: 103631716.
  Red chlorophyll catabolite => Primary fluorescent chlorophyll catabolite. Primary fluorescent chlorophyll catabolite + 2 Oxidized ferredoxin <=> Red chlorophyll catabolite + 2 Reduced ferredoxin + 2 H+ (R09032, EC 1.3.7.12). Catalysed by red chlorophyll catabolite reductase: 100272914.
  Bacteriochlorophyllide b => Geranylgeranyl bacteriochlorophyllide b. Bacteriochlorophyllide b + Geranylgeranyl diphosphate <=> Geranylgeranyl bacteriochlorophyllide b + Diphosphate (R11517, EC 2.5.1.133). Catalysed by chlorophyll/bacteriochlorophyll a synthase: 100274372.
  Geranylgeranyl bacteriochlorophyllide b => Bacteriochlorophyll b. Geranylgeranyl bacteriochlorophyllide b + 3 NADPH + 3 H+ <=> Bacteriochlorophyll b + 3 NADP+ (R11518, EC 1.3.1.111). Catalysed by geranylgeranyl diphosphate/geranylgeranyl-bacteriochlorophyllide a reductase: 100283007, 103649981.
  Bacteriochlorophyllide a => Geranylgeranyl bacteriochlorophyllide a. Geranylgeranyl diphosphate + Bacteriochlorophyllide a <=> Geranylgeranyl bacteriochlorophyllide a + Diphosphate (R11514, EC 2.5.1.133). Catalysed by chlorophyll/bacteriochlorophyll a synthase: 100274372.
  Geranylgeranyl bacteriochlorophyllide a => Bacteriochlorophyll a. Bacteriochlorophyll a + 3 NADP+ <=> Geranylgeranyl bacteriochlorophyllide a + 3 NADPH + 3 H+ (R11226, EC 1.3.1.111). Catalysed by geranylgeranyl diphosphate/geranylgeranyl-bacteriochlorophyllide a reductase: 100283007, 103649981.
  Chlorophyllide b => 7(1)-Hydroxychlorophyllide a. 7(1)-Hydroxychlorophyllide a + NADP+ <=> Chlorophyllide b + NADPH + H+ (R08915, EC 1.1.1.294). Catalysed by chlorophyll(ide) b reductase: 100280491, 100281115.
  Chlorophyllide b => Chlorophyll b. Chlorophyllide b + Phytyl diphosphate <=> Chlorophyll b + Diphosphate (R09067, EC 2.5.1.62). Catalysed by chlorophyll/bacteriochlorophyll a synthase: 100274372.
  Chlorophyll b => Chlorophyllide b. Chlorophyll b + H2O <=> Chlorophyllide b + Phytol (R09068, EC 3.1.1.14). Catalysed by chlorophyllase: 100191887, 100383045, 103632406.
  Chlorophyll b => 7(1)-Hydroxychlorophyll a. 7(1)-Hydroxychlorophyll a + NAD+ <=> Chlorophyll b + NADH + H+ (R09069, EC 1.1.1.294). Catalysed by chlorophyll(ide) b reductase: 100280491, 100281115.
  7(1)-Hydroxychlorophyll a => Chlorophyll a. 7(1)-Hydroxychlorophyll a + 2 Reduced ferredoxin + 2 H+ <=> Chlorophyll a + 2 Oxidized ferredoxin + H2O (R09071, EC 1.17.7.2). Catalysed by 7-hydroxymethyl chlorophyll a reductase: 100192754.
  Chlorophyll a => Pheophytin a. Chlorophyll a + 2 H+ <=> Pheophytin a + Magnesium cation (R08584, EC 4.99.1.10). Catalysed by magnesium dechelatase: 100192013, 606425, 606426.
  Chlorophyll b => 7(1)-Hydroxychlorophyll a. 7(1)-Hydroxychlorophyll a + NADP+ <=> Chlorophyll b + NADPH + H+ (R09070, EC 1.1.1.294). Catalysed by chlorophyll(ide) b reductase: 100280491, 100281115.
  Divinylprotochlorophyllide => Divinyl chlorophyllide a. Divinyl chlorophyllide a + NADP+ <=> Divinylprotochlorophyllide + NADPH + H+ (R06286, EC 1.3.1.33). Catalysed by protochlorophyllide reductase: pcr1, 100283531, 100381341.
  Divinyl chlorophyllide a => Chlorophyllide. Divinyl chlorophyllide a + NADPH + H+ <=> Chlorophyllide + NADP+ (R06272, EC 1.3.1.75). Catalysed by divinyl chlorophyllide a 8-vinyl-reductase: 100281890.
  Divinylprotochlorophyllide => Protochlorophyllide. Divinylprotochlorophyllide + NADPH + H+ <=> Protochlorophyllide + NADP+ (R06896, EC 1.3.1.75). Catalysed by divinyl chlorophyllide a 8-vinyl-reductase: 100281890.
  Fe2+ => Fe3+. Oxygen + 4 Fe2+ + 4 H+ <=> 4 Fe3+ + 2 H2O (R00078, EC 1.16.3.1). Catalysed by ferritin heavy chain: 542392, 542553; frataxin: 100279847, 100284365.
  Biliverdin => (3Z)-Phytochromobilin. (3Z)-Phytochromobilin + 2 Oxidized ferredoxin <=> Biliverdin + 2 Reduced ferredoxin (R03678, EC 1.3.7.4). Catalysed by phytochromobilin:ferredoxin oxidoreductase: 542164.
  Heme => Heme O. Heme + H2O + trans,trans-Farnesyl diphosphate <=> Heme O + Diphosphate (R07411, EC 2.5.1.141). Catalysed by heme o synthase: 100193223, 100274057.
  Heme O => Heme A. Heme O + H2O + 2 Acceptor <=> Heme A + 2 Reduced acceptor (R07412, EC 1.17.99.9). Catalysed by heme a synthase: 100192499.
  Heme => Biliverdin + Fe2+. Heme + 6 Reduced ferredoxin + 3 Oxygen + 6 H+ <=> Biliverdin + Fe2+ + CO + 6 Oxidized ferredoxin + 3 H2O (R11579, EC 1.14.15.20). Catalysed by heme oxygenase (biliverdin-producing, ferredoxin): 100192807, 100193737, 103633700, 103642508, 109945874.

Compounds on the reference map, across all species
L-Glutamate; Heme; Glycine; L-Threonine; Cobamide coenzyme; 5-Aminolevulinate; Bilirubin; Biliverdin; Cytochrome c; Cob(II)alamin; Siroheme; Cob(I)alamin; Porphobilinogen; Aquacob(III)alamin; Hydroxymethylbilane; Uroporphyrinogen III; Protoporphyrinogen IX; Hemoglobin; Chlorophyllide; Protoporphyrin; Precorrin 2; Uroporphyrin III; 4,5-Dioxopentanoate; Cyanocobalamin; Protochlorophyllide; L-Glutamyl-tRNA(Glu); Transferrin[Fe(II)]2; Dimethylbenzimidazole; Transferrin[Fe(III)]2; (R)-1-Aminopropan-2-ol; Coproporphyrinogen III; Aminoimidazole ribotide; Magnesium protoporphyrin; (S)-4-Amino-5-oxopentanoate; D-1-Aminopropan-2-ol O-phosphate; Magnesium protoporphyrin monomethyl ester; N1-(5-Phospho-alpha-D-ribosyl)-5,6-dimethylbenzimidazole; Chlorophyll a; Chlorophyll b; Uroporphyrinogen I; Uroporphyrin I; Coproporphyrinogen I; Coproporphyrin I; Coproporphyrin III; Precorrin 3A; Cobyrinate; Cobinamide; alpha-Ribazole; Coenzyme F430; Sirohydrochlorin; Apoferritin; Apotransferrin; Oxyhemoglobin; Myoglobin; Cytochrome a; Catalase; Peroxidase; (3Z)-Phycocyanobilin; Bilirubin beta-diglucuronide; L-Urobilinogen; I-Urobilinogen; D-Urobilinogen; L-Urobilin; Urobilin; D-Urobilin; Pheophytin a; Bacteriopheophytin; (3Z)-Phycoerythrobilin; (3Z)-Phytochromobilin; Precorrin 6Y; Precorrin 6X; Hydrogenobyrinate; Precorrin 3B; Precorrin 4; Precorrin 8X; Precorrin 5; Hydrogenobyrinate a,c diamide; Cob(II)yrinate a,c diamide; Cob(I)yrinate a,c diamide; Adenosyl cobyrinate a,c diamide; Adenosyl cobyrinate hexaamide; Adenosyl cobinamide; Adenosyl cobinamide phosphate; Adenosine-GDP-cobinamide; Bacteriochlorophyll a; Bacteriochlorophyll b; Cobalt-sirohydrochlorin; Cobalt-precorrin 4; Cobalt-precorrin 6; Cobalt-dihydro-precorrin 6; Cobalt-precorrin 8; 15,16-Dihydrobiliverdin; 13(1)-Hydroxy-magnesium-protoporphyrin IX 13-monomethyl ester; 13(1)-Oxo-magnesium-protoporphyrin IX 13-monomethyl ester; Divinylprotochlorophyllide; Divinyl chlorophyllide a; Divinylchlorophyll a; Zn-Bacteriochlorophyll a; L-Threonine O-3-phosphate; Fe2+; Fe3+; Heme A; Heme O; Cobalt-precorrin 5A; Cobalt-precorrin 5B; Cobalt-precorrin 7; 7(1)-Hydroxychlorophyllide a; Chlorophyllide b; Cobalt-factor III; Pheophorbide a; Red chlorophyll catabolite; Pyropheophorbide a; Primary fluorescent chlorophyll catabolite; 7(1)-Hydroxychlorophyll a; 3-Vinylbacteriochlorophyllide a; 3-Hydroxyethylbacteriochlorophyllide a; 3-Hydroxyethylchlorophyllide a; Bacteriochlorophyllide a; Bacteriochlorophyllide b; 8-Ethyl-12-methyl-3-vinylbacteriochlorophyllide d; Bacteriochlorophyllide d; Bacteriochlorophyllide c; Bacteriochlorophyll d; Bacteriochlorophyll c; Ferritin; 5-Oxo-delta-bilirubin; Geranylgeranyl bacteriochlorophyllide a; Fe-coproporphyrin III; 8,12-Diethyl-3-vinylbacteriochlorophyllide d; 12-Ethyl-8-propyl-3-vinylbacteriochlorophyllide d; 12-Ethyl-8-isobutyl-3-vinylbacteriochlorophyllide d; 8-Ethyl-12-methylbacteriochlorophyllide d; 8,12-Diethylbacteriochlorophyllide d; 12-Ethyl-8-propylbacteriochlorophyllide d; 12-Ethyl-8-isobutylbacteriochlorophyllide d; Geranylgeranyl bacteriochlorophyllide b; Nickel-sirohydrochlorin; Nickel-sirohydrochlorin a,c-diamide; 15,17(3)-Seco-F430-17(3)-acid; Bacteriochlorophyllide e; Biliverdin-IX-delta; Biliverdin-IX-beta; 5-Hydroxybenzimidazole; 12,18-Didecarboxysiroheme; Dihydro-heme d1; Heme d1; 5-Methoxybenzimidazole; 5-Methoxy-6-methylbenzimidazole

Modules complete in this genome
  Heme biosynthesis, plants and bacteria, glutamate => heme (M00121)

Related pathways
  Purine metabolism; Alanine, aspartate and glutamate metabolism; Glycine, serine and threonine metabolism; Riboflavin metabolism

References
  Woodcock SC et al. Effect of mutations in the transmethylase and dehydrogenase/chelatase domains of sirohaem synthase (CysG) on sirohaem and cobalamin biosynthesis. Biochem J 330:121-9 (1998) PMID:9461500
  Johansson P and Hederstedt L. Organization of genes for tetrapyrrole biosynthesis in gram--positive bacteria. Microbiology 145 ( Pt 3):529-38 (1999) doi:10.1099/13500872-145-3-529
  Maggio-Hall LA and Escalante-Semerena JC. In vitro synthesis of the nucleotide loop of cobalamin by Salmonella typhimurium enzymes. Proc Natl Acad Sci U S A 96:11798-803 (1999) doi:10.1073/pnas.96.21.11798
  Roper JM et al. The enigma of cobalamin (Vitamin B12) biosynthesis in Porphyromonas gingivalis. Identification and characterization of a functional corrin pathway. J Biol Chem 275:40316-23 (2000) doi:10.1074/jbc.M007146200
  Scott AI and Roessner CA. Biosynthesis of cobalamin (vitamin B(12)). Biochem Soc Trans 30:613-20 (2002) doi:10.1042/bst0300613
  Warren MJ et al. The biosynthesis of adenosylcobalamin (vitamin B12). Nat Prod Rep 19:390-412 (2002) doi:10.1039/b108967f
  Roessner CA et al. Isolation and characterization of 14 additional genes specifying the anaerobic biosynthesis of cobalamin (vitamin B12) in Propionibacterium freudenreichii (P. shermanii). Microbiology 148:1845-53 (2002) doi:10.1099/00221287-148-6-1845
  Frankenberg N et al. Functional genomic analysis of the HY2 family of ferredoxin-dependent bilin reductases from oxygenic photosynthetic organisms. Plant Cell 13:965-78 (2001) doi:10.1105/tpc.13.4.965
  Chew AG and Bryant DA. Chlorophyll biosynthesis in bacteria: the origins of structural and functional diversity. Annu Rev Microbiol 61:113-29 (2007) doi:10.1146/annurev.micro.61.080706.093242
  Frigaard NU et al. Chlorobium tepidum: insights into the structure, physiology, and metabolism of a green sulfur bacterium derived from the complete genome sequence. Photosynth Res 78:93-117 (2003) doi:10.1023/B:PRES.0000004310.96189.b4
  Deery E et al. An enzyme-trap approach allows isolation of intermediates in cobalamin biosynthesis. Nat Chem Biol 8:933-40 (2012) doi:10.1038/nchembio.1086
  Moore SJ et al. Elucidation of the anaerobic pathway for the corrin component of cobalamin (vitamin B12). Proc Natl Acad Sci U S A 110:14906-11 (2013) doi:10.1073/pnas.1308098110
